XMP biosynthesis via de novo pathway in Mesorhizobium neociceri

Class: Purine metabolism. Proteins placed by automatic annotation (unreviewed entries).

Sub-pathway: XMP from IMP
Step 1 of 1: IMP dehydrogenase (EC 1.1.1.205). Genes: guaB (H0241_26515, A0A838BC01)
  IMP + NAD(+) + H2O = XMP + NADH + H(+) [RHEA:11708]
